Carbohydrate-active enzymes of one genome, by CAZy family (locus or protein name [GenBank protein]).
Glycoside Hydrolases (GH) in 40 proteins; GlycosylTransferases (GT) in 46 proteins; Carbohydrate Esterases (CE) in 4 proteins; Carbohydrate-Binding Modules (CBM) in 8 proteins

GH1 (4): HVW38_21490 [QMO62191.1]; HVW38_16365 (BglA) [QMO61271.1]; HVW38_21175 (BglB) [QMO62135.1]; HVW38_04590 (AscB) [QMO59137.1]
GH2 (1): HVW38_15470 [QMO61111.1]
GH3 (2): HVW38_11565 (NagZ) [QMO60411.1]; HVW38_13385 (BglX) [QMO60735.1]
GH4 (2): HVW38_21385 [QMO62172.1]; HVW38_09185 (CelF) [QMO59975.1]
GH8 (1): HVW38_19915 (BcsZ) [QMO61912.1]
GH13 (3): HVW38_01950 (TreC) [QMO58653.1]; HVW38_08100 (AmyA) [QMO59775.1]; HVW38_20155 (MalS) [QMO61957.1]
GH23 (5): HVW38_05350 (MltF) [QMO59267.1]; HVW38_11260 (EmtA) [QMO60356.1]; HVW38_16700 (MltC) [QMO62427.1]; HVW38_02760 (SltY) [QMO58798.1]; HVW38_00930 [QMO58465.1]
GH23+CBM50+CBM50 (1): HVW38_03985 (MltD) [QMO59021.1]
GH24 (2): HVW38_02505 [QMO58754.1]; HVW38_15790 (RrrD) [QMO61167.1]
GH25 (1): HVW38_13130 [QMO60686.1]
GH31 (1): HVW38_21540 (YicI) [QMO62198.1]
GH37 (2): HVW38_11245 [QMO60353.1]; HVW38_19850 (TreF) [QMO61899.1]
GH38 (1): HVW38_14160 (MngB) [QMO60870.1]
GH73 (1): HVW38_11685 (FlgJ) [QMO60434.1]
GH77 (1): HVW38_19285 (MalQ) [QMO61797.1]
GH102 (1): HVW38_04075 (MltA) [QMO59035.1]
GH103 (1): HVW38_04640 (MltB) [QMO59147.1]
GH104 (1): HVW38_00070 [QMO58316.1]
GH186 (2): HVW38_11835 (MdoG) [QMO62376.1]; HVW38_10015 [QMO60126.1]
GHnc (3): HVW38_20150 [QMO61956.1]; HVW38_22585 [QMO62561.1]; HVW38_11610 (YceG) [QMO60419.1]
GT2 (10): HVW38_12890 (WcaE) [QMO60641.1]; HVW38_19925 (BcsA) [QMO61914.1]; HVW38_20360 [QMO61995.1]; HVW38_12780 [QMO60621.1]; HVW38_05655 [QMO59316.1]; HVW38_06900 (ArnC) [QMO59551.1]; HVW38_12910 (WcaA) [QMO60645.1]; HVW38_11975 (PgaC) [QMO60484.1]; HVW38_11830 (MdoH) [QMO60461.1]; HVW38_19645 [QMO61862.1]
GT4 (7): HVW38_12865 (WcaI) [QMO60637.1]; HVW38_12030 [QMO60494.1]; HVW38_12770 [QMO60619.1]; HVW38_21670 (RfaG) [QMO62223.1]; HVW38_21685 (WaaB) [QMO62226.1]; HVW38_12765 [QMO60618.1]; HVW38_12835 (WcaL) [QMO60631.1]
GT5 (1): HVW38_19390 (GlgA) [QMO61814.1]
GT8 (2): HVW38_21695 (RfaJ) [QMO62228.1]; HVW38_21690 (WaaO) [QMO62227.1]
GT9 (4): HVW38_21710 [QMO62231.1]; HVW38_21665 (RfaQ) [QMO62222.1]; HVW38_21725 (RfaF) [QMO62234.1]; HVW38_21720 (RfaC) [QMO62233.1]
GT19 (1): HVW38_03835 (LpxB) [QMO58998.1]
GT20 (1): HVW38_07920 (OtsA) [QMO59742.1]
GT26 (1): HVW38_20820 (RffM) [QMO62073.1]
GT28 (1): HVW38_03375 (MurG) [QMO58913.1]
GT30 (1): HVW38_21660 (WaaA) [QMO62221.1]
GT35 (2): HVW38_19290 (MalP) [QMO61798.1]; HVW38_19385 (GlgP) [QMO61813.1]
GT51 (4): HVW38_03670 (MrcB) [QMO58967.1]; HVW38_19155 (MrcA) [QMO61774.1]; HVW38_05775 (PbpC) [QMO59338.1]; HVW38_18315 (MtgA) [QMO61619.1]
GT56 (1): HVW38_20830 (RffT) [QMO62075.1]
GT73 (1): HVW38_21705 (WaaZ) [QMO62230.1]
GT83 (1): HVW38_06885 (ArnT) [QMO59548.1]
GT107+GT107 (1): HVW38_16770 [QMO61343.1]
GT119 (2): HVW38_03370 (FtsW) [QMO58912.1]; HVW38_14615 (MrdB) [QMO60949.1]
GT120 (1): HVW38_20825 (WzyE) [QMO62074.1]
GT121 (1): HVW38_21715 [QMO62232.1]
GTnc (3): HVW38_16165 (NrfB) [QMO61236.1]; HVW38_12900 (WcaC) [QMO60643.1]; HVW38_16785 [QMO61346.1]
CE4+GH153 (1): HVW38_11970 (PgaB) [QMO60483.1]
CE8 (1): HVW38_13960 [QMO60842.1]
CE9 (1): HVW38_14445 (NagA) [QMO60924.1]
CE11 (1): HVW38_03405 (LpxC) [QMO58919.1]
CBM34+GH13 (1): HVW38_15305 (MalZ) [QMO61079.1]
CBM48+GH13 (2): HVW38_19400 (GlgX) [QMO61816.1]; HVW38_19405 (GlgB) [QMO61817.1]
CBM50 (4): HVW38_04840 (KbP) [QMO59182.1]; HVW38_16220 [QMO61244.1]; HVW38_04420 (NlpD) [QMO59103.1]; HVW38_08635 (MepM) [QMO59871.1]

This is Escherichia fergusonii RHB10-C04.